A KEGG organism pathway
Organism: Paenibacillus sophorae (Prokaryotes > Bacteria > Bacilli > Paenibacillus)
Genes are placed on KEGG's reference pathway by orthology. The organism may not use every step.

## Reactions
[Dihydrolipoyllysine-residue succinyltransferase] S-glutaryldihydrolipoyllysine => Glutaryl-CoA. Glutaryl-CoA + Enzyme N6-(dihydrolipoyl)lysine <=> CoA + [Dihydrolipoyllysine-residue succinyltransferase] S-glutaryldihydrolipoyllysine (R02571, EC 2.3.1.61). Catalysed by 2-oxoglutarate dehydrogenase E2 component (dihydrolipoamide succinyltransferase): odhB (KP014_04975).
Enzyme N6-(dihydrolipoyl)lysine => Enzyme N6-(lipoyl)lysine. Enzyme N6-(dihydrolipoyl)lysine + NAD+ <=> Enzyme N6-(lipoyl)lysine + NADH + H+ (R07618, EC 1.8.1.4). Catalysed by dihydrolipoyl dehydrogenase: lpdA (KP014_22835), lpdA (KP014_26425), lpdA (KP014_18995).
(S)-5-Amino-3-oxohexanoic acid => Acetoacetate + L-3-Aminobutyryl-CoA. (S)-5-Amino-3-oxohexanoic acid + Acetyl-CoA <=> L-3-Aminobutyryl-CoA + Acetoacetate (R10564, EC 2.3.1.247). Catalysed by 3-keto-5-aminohexanoate cleavage enzyme: KP014_18680.
4-Trimethylammoniobutanal => 4-Trimethylammoniobutanoate. 4-Trimethylammoniobutanal + NAD+ + H2O <=> 4-Trimethylammoniobutanoate + NADH + H+ (R03283, EC 1.2.1.3). Catalysed by aldehyde dehydrogenase (NAD+): KP014_04970.

The pathway described above: Lysine degradation - Paenibacillus sophorae
KEGG pathway psop00310
Class: Metabolism > Amino acid metabolism
